Organism: Polynucleobacter hirudinilacicola. Proteins placed by automatic annotation (unreviewed entries).

Sub-pathway: 7,8-diaminononanoate from 8-amino-7-oxononanoate (SAM route)
Step 1 of 1: adenosylmethionine--8-amino-7-oxononanoate transaminase (EC 2.6.1.62). Genes: bioA (B6A14_00070, A0A210RZK5)
  (8S)-8-amino-7-oxononanoate + S-adenosyl-L-methionine = S-adenosyl-4-methylsulfanyl-2-oxobutanoate + (7R,8S)-7,8-diammoniononanoate [RHEA:16861]

Sub-pathway: biotin from 7,8-diaminononanoate
Step 1 of 2: dethiobiotin synthase (EC 6.3.3.3). Genes: bioD (B6A14_00060, A0A210RZJ2)
  (7R,8S)-7,8-diammoniononanoate + CO2 + ATP = (4R,5S)-dethiobiotin + ADP + phosphate + 3 H(+) [RHEA:15805]
Step 2 of 2: biotin synthase (EC 2.8.1.6). Genes: bioB (B6A14_00075, A0A210RZK3)
  (4R,5S)-dethiobiotin + (sulfur carrier)-SH + 2 reduced [2Fe-2S]-[ferredoxin] + 2 S-adenosyl-L-methionine = (sulfur carrier)-H + biotin + 2 5'-deoxyadenosine + 2 L-methionine + 2 oxidized [2Fe-2S]-[ferredoxin] [RHEA:22060]

Pathway: biotin biosynthesis (cofactor biosynthesis) in Polynucleobacter hirudinilacicola.
